Glutathione biosynthesis in Acinetobacter guerrae

Class: Sulfur metabolism. Proteins placed by automatic annotation (unreviewed entries).

Sub-pathway: glutathione from L-cysteine and L-glutamate
Step 1 of 2: glutamate--cysteine ligase (EC 6.3.2.2). Genes: gshA (D7V21_07400, A0A3A8EL55)
  L-cysteine + L-glutamate + ATP = gamma-L-glutamyl-L-cysteine + ADP + phosphate + H(+) [RHEA:13285]
Step 2 of 2: glutathione synthase (EC 6.3.2.3). Genes: gshB (D7V21_07260, A0A3A8EJ84)
  gamma-L-glutamyl-L-cysteine + glycine + ATP = glutathione + ADP + phosphate + H(+) [RHEA:13557]
